Mannan Metabolism in Polaribacter irgensii 23 P
Subsystem of EMBL GEMs Polaribacter irgensii 23 P, a genome-scale metabolic model of Polaribacter irgensii 23 P. It holds 3 reactions and 1 gene.
The model file names no subsystems; reactions are grouped by the subsystem or pathway that their identifiers have in BiGG, VMH, KEGG or MetaCyc, so a group may be only a fragment of its pathway.

reaction | equation | compartment | EC | gene rule | PMID
GALMAN600a_e: Hydrolysis of galactomannan (extracellular) | 149 H2O + Galactomannan (n=600 repeat units mannose, alpha-1,4 man) → 150 Galactomannan(n=4 repeat units mannose, alpha-1,4 man) | extracellular space | - | WP_004570916.1 | -
GALMAN600b_e: Hydrolysis of galactomannan (extracellular) | 99 H2O + Galactomannan (n=600 repeat units mannose, alpha-1,4 man) → 100 Galactomannan(n=6 repeat units mannose, alpha-1,4 man) | extracellular space | - | WP_004570916.1 | -
GALMAN600c_e: Hydrolysis of galactomannan (extracellular) | 124 H2O + Galactomannan (n=600 repeat units mannose, alpha-1,4 man) → 75 Galactomannan(n=4 repeat units mannose, alpha-1,4 man) + 50 Galactomannan(n=6 repeat units mannose, alpha-1,4 man) | extracellular space | - | WP_004570916.1 | -